DTDP-L-rhamnose biosynthesis in Mycobacterium heidelbergense

Class: Carbohydrate biosynthesis. Proteins placed by automatic annotation (unreviewed entries).

Member: dTDP-4-dehydrorhamnose 3,5-epimerase (EC 5.1.3.13). Genes: BST25_15695 (A0A1X0DHU8)
  dTDP-4-dehydro-6-deoxy-alpha-D-glucose = dTDP-4-dehydro-beta-L-rhamnose [RHEA:16969]
Other members. Genes: BST25_06510 (A0A1X0DRZ8)
